S-adenosylmethioninamine biosynthesis in Tigriopus californicus

Class: Amine and polyamine biosynthesis. Proteins placed by automatic annotation (unreviewed entries).

Sub-pathway: S-adenosylmethioninamine from S-adenosyl-L-methionine
Step 1 of 1: adenosylmethionine decarboxylase (EC 4.1.1.50). Genes: TCAL_10217 (A0A553PF24)
  S-adenosyl-L-methionine + H(+) = S-adenosyl 3-(methylsulfanyl)propylamine + CO2 [RHEA:15981]
